Pathway: Biotin metabolism - Methylomonas methanica
KEGG pathway mmt00780
Organism: Methylomonas methanica (Prokaryotes > Bacteria > other Gammaproteobacteria > Methylomonas)
The steps and any description are KEGG's general ones. This genome's genes are matched to them by orthology.
Class: Metabolism > Metabolism of cofactors and vitamins

Biotin (vitamin H or vitamin B7) is the essential cofactor of biotin-dependent carboxylases, such as pyruvate carboxylase and acetyl-CoA carboxylase. Mammals cannot synthesize biotin, while in bacteria, fungi, and plants it is synthesized from pimelate thioester through different pathways. In E. coli and many organisms, pimelate thioester is derived from malonyl-ACP. The pathway starts with the methylation to malonyl-ACP methyl ester, followed by the fatty acid chain elongation cycle to form pimeloyl-ACP methyl ester, which is then demethylated to form pimeloyl-ACP. Pimeloyl-ACP is converted to biotin through the final four steps in the biotin bicyclic ring assembly, which are conserved among biotin-producing organisms. In B. subtilis, biotin is derived from pimeloyl-ACP formed by oxidative cleavage of long-chain acyl-ACPs. Some bacteria synthesize biotin from pimeloyl-CoA derived from pimelate. Biotin is covalently attached to biotin-dependent carboxylase by biotin protein ligase, also known as holocarboxylase synthase in mammals, to form an active holocarboxylase. After degradation of the biotinylated carboxylase into biocytin, it is further degraded by biotinidase to release free biotin, which is recycled in holocarboxylase synthesis. Biotin is catabolized by beta-oxidation of the valeric acid side chain or oxidation of sulfur in the heterocyclic ring.

Biotin biosynthesis, pimeloyl-ACP/CoA => biotin (module M00123, complete in this genome)
1. Pimeloyl-[acyl-carrier protein] => 8-Amino-7-oxononanoate. Pimeloyl-[acyl-carrier protein] + L-Alanine <=> 8-Amino-7-oxononanoate + Acyl-carrier protein + CO2 (R10124, EC 2.3.1.47). Catalysed by 8-amino-7-oxononanoate synthase: Metme_3160.
2. New starting compound: Pimeloyl-CoA => 8-Amino-7-oxononanoate. Pimeloyl-CoA + L-Alanine <=> 8-Amino-7-oxononanoate + CoA + CO2 (R03210, EC 2.3.1.47). Catalysed by 8-amino-7-oxononanoate synthase: Metme_3160.
3. 8-Amino-7-oxononanoate => 7,8-Diaminononanoate. S-Adenosyl-L-methionine + 8-Amino-7-oxononanoate <=> S-Adenosyl-4-methylthio-2-oxobutanoate + 7,8-Diaminononanoate (R03231, EC 2.6.1.62). Catalysed by adenosylmethionine---8-amino-7-oxononanoate aminotransferase: Metme_0760.
4. 7,8-Diaminononanoate => Dethiobiotin. ATP + 7,8-Diaminononanoate + CO2 <=> ADP + Orthophosphate + Dethiobiotin (R03182, EC 6.3.3.3). Catalysed by dethiobiotin synthetase: Metme_3157.
5. Dethiobiotin => Biotin. Dethiobiotin + Sulfur donor + 2 S-Adenosyl-L-methionine + 2 e- + 2 H+ <=> Biotin + 2 L-Methionine + 2 5'-Deoxyadenosine (R01078, EC 2.8.1.6). Catalysed by biotin synthase: Metme_3161.

Pimeloyl-ACP biosynthesis, BioC-BioH pathway, malonyl-ACP => pimeloyl-ACP (module M00572, partly present)
1. Malonyl-[acyl-carrier protein] => Malonyl-[acp] methyl ester. S-Adenosyl-L-methionine + Malonyl-[acyl-carrier protein] <=> S-Adenosyl-L-homocysteine + Malonyl-[acp] methyl ester (R09543, EC 2.1.1.197). Catalysed by malonyl-CoA O-methyltransferase: Metme_3158.
2. Malonyl-[acp] methyl ester => 3-Ketoglutaryl-[acp] methyl ester. Malonyl-[acp] methyl ester + Malonyl-[acyl-carrier protein] <=> 3-Ketoglutaryl-[acp] methyl ester + CO2 + Acyl-carrier protein (R10115, EC 2.3.1.179, 2.3.1.41). Catalysed by 3-oxoacyl-[acyl-carrier-protein] synthase I: Metme_0336, Metme_2450, Metme_4175; 3-oxoacyl-[acyl-carrier-protein] synthase II: Metme_3490, Metme_4178.
3. 3-Ketoglutaryl-[acp] methyl ester => 3-Hydroxyglutaryl-[acp] methyl ester. 3-Ketoglutaryl-[acp] methyl ester + NADPH + H+ <=> 3-Hydroxyglutaryl-[acp] methyl ester + NADP+ (R10116, EC 1.1.1.100). Catalysed by 3-oxoacyl-[acyl-carrier protein] reductase: Metme_1089, Metme_4177.
4. 3-Hydroxyglutaryl-[acp] methyl ester => Enoylglutaryl-[acp] methyl ester. 3-Hydroxyglutaryl-[acp] methyl ester <=> Enoylglutaryl-[acp] methyl ester + H2O (R10117, EC 4.2.1.59). Catalysed by 3-hydroxyacyl-[acyl-carrier-protein] dehydratase: Metme_2640.
5. Enoylglutaryl-[acp] methyl ester => Glutaryl-[acp] methyl ester. Reaction R10118. No gene is listed for this step.
6. Glutaryl-[acp] methyl ester => 3-Ketopimeloyl-[acp] methyl ester. Glutaryl-[acp] methyl ester + Malonyl-[acyl-carrier protein] <=> 3-Ketopimeloyl-[acp] methyl ester + CO2 + Acyl-carrier protein (R10119, EC 2.3.1.179, 2.3.1.41). Catalysed by 3-oxoacyl-[acyl-carrier-protein] synthase I: Metme_0336, Metme_2450, Metme_4175; 3-oxoacyl-[acyl-carrier-protein] synthase II: Metme_3490, Metme_4178.
7. 3-Ketopimeloyl-[acp] methyl ester => 3-Hydroxypimeloyl-[acp] methyl ester. 3-Ketopimeloyl-[acp] methyl ester + NADPH + H+ <=> 3-Hydroxypimeloyl-[acp] methyl ester + NADP+ (R10120, EC 1.1.1.100). Catalysed by 3-oxoacyl-[acyl-carrier protein] reductase: Metme_1089, Metme_4177.
8. 3-Hydroxypimeloyl-[acp] methyl ester => Enoylpimeloyl-[acp] methyl ester. 3-Hydroxypimeloyl-[acp] methyl ester <=> Enoylpimeloyl-[acp] methyl ester + H2O (R10121, EC 4.2.1.59). Catalysed by 3-hydroxyacyl-[acyl-carrier-protein] dehydratase: Metme_2640.
9. Enoylpimeloyl-[acp] methyl ester => Pimeloyl-[acyl-carrier protein] methyl ester. Reaction R10122. No gene is listed for this step.
10. Pimeloyl-[acyl-carrier protein] methyl ester => Pimeloyl-[acyl-carrier protein]. Pimeloyl-[acyl-carrier protein] methyl ester + H2O <=> Pimeloyl-[acyl-carrier protein] + Methanol (R09725, EC 3.1.1.85). Catalysed by pimeloyl-[acyl-carrier protein] methyl ester esterase: Metme_3159.

Further reactions
  8-Amino-7-(carboxyamino)nonanoate => Dethiobiotin. 8-Amino-7-(carboxyamino)nonanoate + ATP <=> Dethiobiotin + ADP + Orthophosphate (R12934, EC 6.3.3.3). Catalysed by dethiobiotin synthetase: Metme_3157.
  Biotin => Biotinyl-5'-AMP. ATP + Biotin <=> Diphosphate + Biotinyl-5'-AMP (R01074, EC 6.3.4.15). Catalysed by BirA family transcriptional regulator, biotin operon repressor / biotin---[acetyl-CoA-carboxylase] ligase: Metme_1677.
  Biotinyl-5'-AMP => Holo-[carboxylase]. Biotinyl-5'-AMP + Apo-[carboxylase] <=> AMP + Holo-[carboxylase] (R05145, EC 6.3.4.15). Catalysed by BirA family transcriptional regulator, biotin operon repressor / biotin---[acetyl-CoA-carboxylase] ligase: Metme_1677.

Modules complete in this genome
  Biotin biosynthesis, pimeloyl-ACP/CoA => biotin (M00123)
